RNA processing > RNA surveillance > mRNA deadenylation-dependent decay > mRNA decapping complex > regulatory component DCP1
Digitaria exilis, MapMan bin assignment (PLAZA 5.0)

Identifier: 16.4.2.2.1
Parent bin: RNA processing > RNA surveillance > mRNA deadenylation-dependent decay > mRNA decapping complex

Genes assigned to this bin (8):
Dexi2B01G0008190, Dexi3B01G0003460, Dexi8A01G0003360, Dexi2A01G0009000, Dexi9A01G0001920, Dexi8B01G0002980, Dexi9B01G0001830, Dexi3A01G0003440
